L-cysteine biosynthesis in Thiospirillum jenense

Class: Amino-acid biosynthesis. Proteins placed by automatic annotation (unreviewed entries).

Sub-pathway: L-cysteine from L-serine
Step 2 of 2: cysteine synthase (EC 2.5.1.47). Genes: cysM (HUK38_10160, A0A839HIU0)
  O-acetyl-L-serine + hydrogen sulfide = L-cysteine + acetate [RHEA:14829]
